Pathway: Pyrimidine metabolism - Puccinia triticina (wheat leaf rust)
KEGG pathway ptrc00240
Organism: Puccinia triticina (wheat leaf rust) (Eukaryotes > Fungi > Basidiomycetes > Pucciniomycetes)
Genes are placed on KEGG's reference pathway by orthology. The organism may not use every step.
Class: Metabolism > Nucleotide metabolism

De novo pyrimidine biosynthesis, glutamine (+ PRPP) => UMP (module M00051, complete in this genome)
1) L-Glutamine => Carbamoyl phosphate. 2 ATP + L-Glutamine + HCO3- + H2O <=> 2 ADP + Orthophosphate + L-Glutamate + Carbamoyl phosphate (R00575, EC 6.3.5.5). Catalysed by carbamoyl-phosphate synthase large subunit: PtA15_10A28, PtA15_5A309; carbamoyl-phosphate synthase small subunit: PtA15_7A752; carbamoyl-phosphate synthase / aspartate carbamoyltransferase: PtA15_6A721.
2) Carbamoyl phosphate => N-Carbamoyl-L-aspartate. Carbamoyl phosphate + L-Aspartate <=> Orthophosphate + N-Carbamoyl-L-aspartate (R01397, EC 2.1.3.2). Catalysed by carbamoyl-phosphate synthase / aspartate carbamoyltransferase: PtA15_6A721.
3) N-Carbamoyl-L-aspartate <=> (S)-Dihydroorotate. (S)-Dihydroorotate + H2O <=> N-Carbamoyl-L-aspartate (R01993, EC 3.5.2.3). Catalysed by dihydroorotase: PtA15_12A280.
4) (S)-Dihydroorotate <=> Orotate. (S)-Dihydroorotate + Quinone <=> Orotate + Hydroquinone (R01868, EC 1.3.5.2). Catalysed by dihydroorotate dehydrogenase: PtA15_14A306.
5) Orotate + 5-Phospho-alpha-D-ribose 1-diphosphate <=> Orotidine 5'-phosphate. Orotidine 5'-phosphate + Diphosphate <=> Orotate + 5-Phospho-alpha-D-ribose 1-diphosphate (R01870, EC 2.4.2.10). Catalysed by orotate phosphoribosyltransferase: PtA15_10A615, PtA15_7A776.
6) Orotidine 5'-phosphate => UMP. Orotidine 5'-phosphate <=> UMP + CO2 (R00965, EC 4.1.1.23). Catalysed by orotidine-5'-phosphate decarboxylase: PtA15_10A638.

Pyrimidine ribonucleotide biosynthesis, UMP => UDP/UTP,CDP/CTP (module M00052, complete in this genome)
1) UMP <=> UDP. ATP + UMP <=> ADP + UDP (R00158, EC 2.7.4.14). Catalysed by UMP-CMP kinase: PtA15_10A516, PtA15_10A97.
2) UDP <=> UTP. ATP + UDP <=> ADP + UTP (R00156, EC 2.7.4.6). Catalysed by nucleoside-diphosphate kinase: PtA15_11A525.
3) UTP => CTP. ATP + UTP + Ammonia <=> ADP + Orthophosphate + CTP (R00571, EC 6.3.4.2). Catalysed by CTP synthase: PtA15_9A590. Alternatively: ATP + UTP + L-Glutamine + H2O <=> ADP + Orthophosphate + CTP + L-Glutamate (R00573, EC 6.3.4.2). Catalysed by CTP synthase: PtA15_9A590.
4) CTP <=> CDP. ATP + CDP <=> ADP + CTP (R00570, EC 2.7.4.6). Catalysed by nucleoside-diphosphate kinase: PtA15_11A525.

Deoxyribonucleotide biosynthesis, ADP/GDP/CDP/UDP => dATP/dGTP/dCTP/dUTP (module M00053, complete in this genome)
1) ADP => dADP. dADP + Thioredoxin disulfide + H2O <=> Thioredoxin + ADP (R02017, EC 1.17.4.1). Catalysed by ribonucleoside-diphosphate reductase subunit M1: PtA15_6A39; ribonucleoside-diphosphate reductase subunit M2: PtA15_9A55.
2) dADP => dATP. ATP + dADP <=> ADP + dATP (R01137, EC 2.7.4.6). Catalysed by nucleoside-diphosphate kinase: PtA15_11A525.
3) New starting compound: GDP => dGDP. dGDP + Thioredoxin disulfide + H2O <=> GDP + Thioredoxin (R02019, EC 1.17.4.1). Catalysed by ribonucleoside-diphosphate reductase subunit M1: PtA15_6A39; ribonucleoside-diphosphate reductase subunit M2: PtA15_9A55.
4) dGDP => dGTP. ATP + dGDP <=> ADP + dGTP (R01857, EC 2.7.4.6). Catalysed by nucleoside-diphosphate kinase: PtA15_11A525.
5) New starting compound: CDP => dCDP. dCDP + Thioredoxin disulfide + H2O <=> Thioredoxin + CDP (R02024, EC 1.17.4.1). Catalysed by ribonucleoside-diphosphate reductase subunit M1: PtA15_6A39; ribonucleoside-diphosphate reductase subunit M2: PtA15_9A55.
6) dCDP <=> dCTP. ATP + dCDP <=> ADP + dCTP (R02326, EC 2.7.4.6). Catalysed by nucleoside-diphosphate kinase: PtA15_11A525.
7) New starting compound: UDP => dUDP. dUDP + Thioredoxin disulfide + H2O <=> Thioredoxin + UDP (R02018, EC 1.17.4.1). Catalysed by ribonucleoside-diphosphate reductase subunit M1: PtA15_6A39; ribonucleoside-diphosphate reductase subunit M2: PtA15_9A55.
8) dUDP <=> dUTP. ATP + dUDP <=> ADP + dUTP (R02331, EC 2.7.4.6). Catalysed by nucleoside-diphosphate kinase: PtA15_11A525.

Pyrimidine deoxyribonucleotide biosynthesis, UDP => dTTP (module M00938, partly present)
1) UDP => dUDP. Reaction R02018 (PtA15_6A39, PtA15_9A55), as in step 7 of module M00053.
2) dUDP <=> dUTP. Reaction R02331 (PtA15_11A525), as in step 8 of module M00053.
3) dUTP => dUMP. dUTP + H2O <=> dUMP + Diphosphate (R02100, EC 3.6.1.23). Catalysed by dUTP diphosphatase: PtA15_11A114.
4) dUMP => dTMP. Reaction R02101 or R06613. No gene is listed for this step.
5) dTMP => dTDP. ATP + dTMP <=> ADP + dTDP (R02094, EC 2.7.4.9). Catalysed by dTMP kinase: PtA15_5A804.
6) dTDP <=> dTTP. ATP + dTDP <=> ADP + dTTP (R02093, EC 2.7.4.6). Catalysed by nucleoside-diphosphate kinase: PtA15_11A525.

Further reactions
3-Oxopropanoate => 3-Hydroxypropanoate. 3-Hydroxypropanoate + NADP+ <=> 3-Oxopropanoate + NADPH + H+ (R09289, EC 1.1.1.-). Catalysed by 3-hydroxy acid dehydrogenase / malonic semialdehyde reductase: PtA15_10A146.
Uracil => UMP. UMP + Diphosphate <=> Uracil + 5-Phospho-alpha-D-ribose 1-diphosphate (R00966, EC 2.4.2.9). Catalysed by uracil phosphoribosyltransferase: PtA15_15A481, PtA15_6A461.
Uracil <=> Pseudouridine 5'-phosphate. Uracil + D-Ribose 5-phosphate <=> Pseudouridine 5'-phosphate + H2O (R01055, EC 4.2.1.70). Catalysed by pseudouridylate synthase / pseudouridine kinase: PtA15_3A98.
Uridine <=> Uracil. Uridine + Orthophosphate <=> Uracil + alpha-D-Ribose 1-phosphate (R01876, EC 2.4.2.3). Catalysed by uridine phosphorylase: PtA15_8A526.
UDP => UMP. UDP + H2O <=> UMP + Orthophosphate (R00155, EC 3.6.1.5). Catalysed by Golgi apyrase: PtA15_15A280.
dUMP => dUDP. ATP + dUMP <=> ADP + dUDP (R02098, EC 2.7.4.9). Catalysed by dTMP kinase: PtA15_5A804.
dUMP => Deoxyuridine. dUMP + H2O <=> Deoxyuridine + Orthophosphate (R02102, EC 3.1.3.89). Catalysed by 5'-deoxynucleotidase: PtA15_6A115.
Deoxyuridine <=> Uracil. Deoxyuridine + Orthophosphate <=> Uracil + 2-Deoxy-D-ribose 1-phosphate (R02484, EC 2.4.2.3). Catalysed by uridine phosphorylase: PtA15_8A526.
dTMP => Thymidine. dTMP + H2O <=> Thymidine + Orthophosphate (R01569, EC 3.1.3.89). Catalysed by 5'-deoxynucleotidase: PtA15_6A115.
dTDP => dTMP. dTDP + H2O <=> dTMP + Orthophosphate (R02092, EC 3.6.1.5). Catalysed by Golgi apyrase: PtA15_15A280.
dTTP => dTDP. dTTP + H2O <=> dTDP + Orthophosphate (R02095, EC 3.6.1.5). Catalysed by Golgi apyrase: PtA15_15A280.
UTP => UDP. UTP + H2O <=> UDP + Orthophosphate (R00159, EC 3.6.1.5). Catalysed by Golgi apyrase: PtA15_15A280.
CMP <=> CDP. ATP + CMP <=> ADP + CDP (R00512, EC 2.7.4.14). Catalysed by UMP-CMP kinase: PtA15_10A516, PtA15_10A97.
CDP => CMP. CDP + H2O <=> CMP + Orthophosphate (R00514, EC 3.6.1.5). Catalysed by Golgi apyrase: PtA15_15A280.
dCMP => dUMP. dCMP + H2O <=> dUMP + Ammonia (R01663, EC 3.5.4.12). Catalysed by dCMP deaminase: PtA15_1A725.
dCMP => Deoxycytidine. dCMP + H2O <=> Deoxycytidine + Orthophosphate (R01664, EC 3.1.3.89). Catalysed by 5'-deoxynucleotidase: PtA15_6A115.
dCMP <=> dCDP. ATP + dCMP <=> ADP + dCDP (R01665, EC 2.7.4.14). Catalysed by UMP-CMP kinase: PtA15_10A516, PtA15_10A97.
2'-Deoxy-5-hydroxymethylcytidine-5'-diphosphate => 2'-Deoxy-5-hydroxymethylcytidine-5'-triphosphate. 2'-Deoxy-5-hydroxymethylcytidine-5'-diphosphate + ATP <=> 2'-Deoxy-5-hydroxymethylcytidine-5'-triphosphate + ADP (R00139, EC 2.7.4.6). Catalysed by nucleoside-diphosphate kinase: PtA15_11A525.
Deoxycytidine => Deoxyuridine. Deoxycytidine + H2O <=> Deoxyuridine + Ammonia (R02485, EC 3.5.4.5). Catalysed by cytidine deaminase: PtA15_2A558.
Cytidine => Uridine. Cytidine + H2O <=> Uridine + Ammonia (R01878, EC 3.5.4.5). Catalysed by cytidine deaminase: PtA15_2A558.
CTP => CDP. CTP + H2O <=> CDP + Orthophosphate (R00569, EC 3.6.1.5). Catalysed by Golgi apyrase: PtA15_15A280.
Pseudouridine => Pseudouridine 5'-phosphate. ATP + Pseudouridine <=> ADP + Pseudouridine 5'-phosphate (R03315, EC 2.7.1.83). Catalysed by pseudouridylate synthase / pseudouridine kinase: PtA15_3A98.

Compounds on the reference map, across all species
UDP; DNA; RNA; CMP; CTP; L-Glutamine; UTP; Urea; beta-Alanine; UMP; Uracil; CDP; 5-Phospho-alpha-D-ribose 1-diphosphate; Carbamoyl phosphate; Thymine; Thymidine; 3-Oxopropanoate; dCMP; Orotate; Uridine; (S)-Dihydroorotate; dTDP; dTMP; dUMP; Cytosine; Malonate; 5,6-Dihydrouracil; N-Carbamoyl-L-aspartate; dCTP; dTTP; dUTP; Cytidine; Deoxyuridine; 2-Deoxy-D-ribose 1-phosphate; dCDP; Barbiturate; Deoxycytidine; 3',5'-Cyclic CMP; 3-Hydroxypropanoate; Orotidine 5'-phosphate; Pseudouridine 5'-phosphate; (R)-3-Amino-2-methylpropanoate; dUDP; 3'-UMP; Carbamate; Pseudouridine; Methylmalonate; 2',3'-Cyclic CMP; 2',3'-Cyclic UMP; 5-Methylcytosine; 3-Ureidopropionate; 5-Hydroxymethyldeoxycytidylate; 5-Methylbarbiturate; 3'-CMP; P1,P4-Bis(5'-uridyl) tetraphosphate; 2'-Deoxy-5-hydroxymethylcytidine-5'-diphosphate; 2'-Deoxy-5-hydroxymethylcytidine-5'-triphosphate; 3-Oxo-3-ureidopropanoate; (Z)-3-Ureidoacrylate peracid; (Z)-3-Peroxyaminoacrylate; Aminoacrylate; Ureidoacrylate; 3-Oxo-3-ureidoisobutyrate; (R)-5,6-Dihydrothymine; (R)-3-Ureidoisobutyrate; 3',5'-Cyclic UMP

Modules complete in this genome
De novo pyrimidine biosynthesis, glutamine (+ PRPP) => UMP (M00051)
Pyrimidine ribonucleotide biosynthesis, UMP => UDP/UTP,CDP/CTP (M00052)
Deoxyribonucleotide biosynthesis, ADP/GDP/CDP/UDP => dATP/dGTP/dCTP/dUTP (M00053)

Related pathways
Pentose phosphate pathway; Arginine biosynthesis; Alanine, aspartate and glutamate metabolism; Valine, leucine and isoleucine degradation; beta-Alanine metabolism
